One subsystem of EMBL GEMs Luteipulveratus mongoliensis MN07 A0370, a genome-scale metabolic model of Luteipulveratus mongoliensis MN07 A0370: 13 reactions and 23 genes.
The model file names no subsystems; reactions are grouped by the subsystem or pathway that their identifiers have in BiGG, VMH, KEGG or MetaCyc, so a group may be only a fragment of its pathway.

1. Aspartate kinase, EC 2.7.2.4
   L-Aspartate + ATP <-> 4-Phospho-L-aspartate + ADP  (cytosol)
   Genes: WP_052595665.1

2. Aspartate-semialdehyde dehydrogenase, EC 1.2.1.11
   L-Aspartate 4-semialdehyde + Nicotinamide adenine dinucleotide phosphate + Phosphate <-> 4-Phospho-L-aspartate + H+ + Nicotinamide adenine dinucleotide phosphate - reduced  (cytosol)
   Genes: WP_052595661.1 or WP_052595663.1

3. L-allo-threonine dehydrogenase, EC 1.1.1.381
   L-Allo-threonine + Nicotinamide adenine dinucleotide phosphate <-> L-2-Amino-3-oxobutanoate + H+ + Nicotinamide adenine dinucleotide phosphate - reduced  (cytosol)
   Genes: WP_052589787.1 or WP_052597420.1

4. Homoserine dehydrogenase (NADPH), EC 1.1.1.3
   L-Homoserine + Nicotinamide adenine dinucleotide phosphate <-> L-Aspartate 4-semialdehyde + H+ + Nicotinamide adenine dinucleotide phosphate - reduced  (cytosol)
   Genes: WP_052597292.1

5. Dihydrodipicolinate synthase
   L-Aspartate 4-semialdehyde + Pyruvate -> 2,3-Dihydrodipicolinate + H+ + 2 H2O  (cytosol)
   Genes: WP_052591594.1 or WP_052593780.1

6. Dihydrodipicolinate reductase (NADPH), EC 1.3.1.26
   2,3-Dihydrodipicolinate + H+ + Nicotinamide adenine dinucleotide phosphate - reduced -> Nicotinamide adenine dinucleotide phosphate + 2,3,4,5-Tetrahydrodipicolinate  (cytosol)
   Genes: WP_083450267.1

7. Tetrahydrodipicolinate succinylase, EC 2.3.1.117
   H2O + Succinyl-CoA + 2,3,4,5-Tetrahydrodipicolinate -> Coenzyme A + N-Succinyl-2-L-amino-6-oxoheptanedioate  (cytosol)
   Genes: WP_052591313.1 or WP_052591326.1 or WP_052594501.1

8. Succinyldiaminopimelate transaminase, EC 2.6.1.17
   2-Oxoglutarate + N-Succinyl-LL-2,6-diaminoheptanedioate <-> L-Glutamate + N-Succinyl-2-L-amino-6-oxoheptanedioate  (cytosol)
   Genes: WP_052589524.1 or WP_052591743.1

9. Homoserine kinase, EC 2.7.1.39
   ATP + L-Homoserine -> ADP + H+ + O-Phospho-L-homoserine  (cytosol)
   Genes: WP_052594260.1

10. Threonine synthase, EC 4.2.3.1
   H2O + O-Phospho-L-homoserine -> Phosphate + L-Threonine  (cytosol)
   Genes: WP_052594262.1

11. Succinyl-diaminopimelate desuccinylase, EC 3.5.1.18
   H2O + N-Succinyl-LL-2,6-diaminoheptanedioate -> LL-2,6-Diaminoheptanedioate + Succinate  (cytosol)
   Genes: WP_052591632.1 or WP_052593050.1 or WP_052593355.1 or WP_052594497.1

12. Diaminopimelate epimerase, EC 5.1.1.7
   LL-2,6-Diaminoheptanedioate <-> Meso-2,6-Diaminoheptanedioate  (cytosol)
   Genes: WP_052593643.1

13. Diaminopimelate decarboxylase, EC 4.1.1.20
   Meso-2,6-Diaminoheptanedioate + H+ -> CO2 + L-Lysine  (cytosol)
   Genes: WP_052594264.1 or WP_052595811.1

Genes: WP_052595661.1, WP_052595663.1, WP_052595665.1, WP_052589787.1, WP_052597420.1, WP_052594264.1, WP_052595811.1, WP_052593643.1, WP_083450267.1, WP_052591594.1, WP_052593780.1, WP_052597292.1, WP_052594260.1, WP_052591632.1, WP_052593050.1, WP_052593355.1, WP_052594497.1, WP_052589524.1, WP_052591743.1, WP_052591313.1, WP_052591326.1, WP_052594501.1, WP_052594262.1

Subsystem: Threonine and Lysine Metabolism